Organism: Mus musculus

Inferred computationally, by protein orthology, from the curated human pathway; names of forms and residue numbers follow that pathway's proteins.

Steps in order:

Step 1. NEDD4, WWP2, CHIP and XIAP polyubiquitinate PTEN
3 ubiquitin + PTEN → PolyUb-PTEN
Location: cytosol
Catalysed by: NEDD4,STUB1,WWP2 and XIAP, ubiquitin protein ligase activity (EC 2.3.2.-)
Where:
  ubiquitin = any of Ubiquitin (Uba52), Ubiquitin (Ubb 1), Ubiquitin (Pps27a) (Rps27a), Rps27a(77-152), Ubiquitin (Ubc 1), Ubiquitin (Ubc 2), Ubiquitin (Ubc 3), Ubiquitin related 1 (Ubc r1), Ubiquitin (Ubc 4), Ubiquitin (Ubc 5), Ubiquitin (Ubc 6), Ubiquitin (Ubc 7), Ubiquitin (Ubc 8)
  PolyUb-PTEN: with ubiquitinylated lysine
  NEDD4,STUB1,WWP2 and XIAP = any of XIAP, NEDD4, STUB1, WWP2
PMID: 19473982, 17218260, 22427670, 21532586
Followed by: step 13, step 2

Step 2. USP13 and OTUD3 deubiquitinate PTEN
K48polyUb-K289-PTEN + H2O → 3 ubiquitin + PTEN
Location: cytosol
Catalysed by: USP13,OTUD3, cysteine-type deubiquitinase activity (EC 3.4.19.12)
Where:
  K48polyUb-K289-PTEN: with ubiquitinylated lysine at 289
  USP13,OTUD3 = any of USP13, OTUD3
PMID: 24270891, 26280536

Step 3. TNKS and TNKS2 PARylate PTEN
3 NAD + PTEN → phospho-Pten {adenosine diphosphoribosyl (ADP-ribosyl) modified residue at 40, adenosine diphosphoribosyl (ADP-ribosyl) modified residue at 150, adenosine diphosphoribosyl (ADP-ribosyl) modified residue at 326} + 3 NAM
Location: cytosol
Catalysed by: TNKS1/2, NAD+ poly-ADP-ribosyltransferase activity (EC 2.4.2.30)
Where:
  NAM = nicotinamide
  TNKS1/2 = any of TNKS2, TNKS
PMID: 25547115
Followed by: step 4

Step 4. RNF146 polyubiquitinates PARylated PTEN
phospho-Pten {adenosine diphosphoribosyl (ADP-ribosyl) modified residue at 40, adenosine diphosphoribosyl (ADP-ribosyl) modified residue at 150, adenosine diphosphoribosyl (ADP-ribosyl) modified residue at 326} + 9 ubiquitin → phospho-Pten {adenosine diphosphoribosyl (ADP-ribosyl) modified residue at 40, adenosine diphosphoribosyl (ADP-ribosyl) modified residue at 150, adenosine diphosphoribosyl (ADP-ribosyl) modified residue at 326, ubiquitinylated lysine at 342, ubiquitinylated lysine at 344, ubiquitinylated lysine at 349}
Location: cytosol
Catalysed by: RNF146, ubiquitin protein ligase activity (EC 2.3.2.-)
PMID: 25547115
Followed by: step 13

Step 5. PTEN binds FRK
p-Y387-FRK (Frk) + PTEN → PTEN:p-Y387-FRK
Location: cytosol
Where:
  p-Y387-FRK (Frk): with O4'-phospho-L-tyrosine at 387
  PTEN:p-Y387-FRK = complex of p-Y387-FRK (Frk), PTEN
PMID: 19345329, 7696183
Followed by: step 6

Step 6. FRK phosphorylates PTEN
ATP + PTEN:p-Y387-FRK → phospho-Pten {O4'-phospho-L-tyrosine at 336} + ADP + p-Y387-FRK (Frk)
Location: cytosol
Catalysed by: PTEN:p-Y387-FRK, protein tyrosine kinase activity (active unit: p-Y387-FRK (Frk)) (EC 2.7.10.2)
PMID: 19345329

Step 7. TRIM27 binds PTEN
TRIM27 + PTEN → PTEN:TRIM27
Location: cytosol
Where:
  PTEN:TRIM27 = complex of TRIM27, PTEN
PMID: 23419514
Followed by: step 8

Step 8. TRIM27 polyubiquitinates PTEN
PTEN:TRIM27 + 3 ubiquitin → TRIM27 + K27polyUb-PTEN
Location: cytosol
Catalysed by: PTEN:TRIM27, ubiquitin protein ligase activity (active unit: TRIM27) (EC 2.3.2.-)
Where:
  K27polyUb-PTEN: with ubiquitinylated lysine
PMID: 23419514

Step 9. Casein kinase II phosphorylates PTEN
5 ATP + PTEN → 5 ADP + phospho-Pten {O-phospho-L-serine at 370, O-phospho-L-serine at 380, O-phospho-L-threonine at 382, O-phospho-L-threonine at 383, O-phospho-L-serine at 385}
Location: cytosol
Catalysed by: Casein kinase II, protein serine/threonine kinase activity (EC 2.7.11.-)
Where:
  Casein kinase II = complex of 2 CSNK2B, 2 CSNK2(A1:A1/A1:A2/A2:A2)
  CSNK2(A1:A1/A1:A2/A2:A2) = any of CSNK2A1 dimer, CSNK2A2 dimer, CSNK2A1:CSNK2A2
  CSNK2A1 dimer = complex of 2 Csnk2a1
  CSNK2A2 dimer = complex of 2 Csnk2a2
  CSNK2A1:CSNK2A2 = complex of Csnk2a2, Csnk2a1
PMID: 12297295, 11035045
Followed by: step 10

Step 10. PREX2 binds PTEN and inhibits it
PREX2 + PTEN, p-3S,2T-PTEN → PREX2:PTEN,p-3S,2T-PTEN
Location: cytosol
Where:
  PTEN, p-3S,2T-PTEN = any of PTEN, phospho-Pten {O-phospho-L-serine at 370, O-phospho-L-serine at 380, O-phospho-L-threonine at 382, O-phospho-L-threonine at 383, O-phospho-L-serine at 385}
  PREX2:PTEN,p-3S,2T-PTEN = complex of PREX2, PTEN, p-3S,2T-PTEN
PMID: 22622578, 24367090, 19729658

Step 11. AKT phosphorylates MKRN1
MKRN1 + ATP → ADP + phospho-Mkrn1
Location: cytosol
Catalysed by: Active AKT, protein serine/threonine kinase activity (active unit: Active AKT) (EC 2.7.11.-)
Where:
  phospho-Mkrn1: with O-phospho-L-serine at 109
  Active AKT = any of p-T308,S473-AKT1 (Akt1), p-T309,S474-AKT2 (Akt2), p-T305,S472-AKT3 (Akt3)
  p-T308,S473-AKT1 (Akt1): with O-phospho-L-threonine at 308, O-phospho-L-serine at 473
  p-T309,S474-AKT2 (Akt2): with O-phospho-L-threonine at 309, O-phospho-L-serine at 474
  p-T305,S472-AKT3 (Akt3): with O-phospho-L-threonine at 305, O-phospho-L-serine at 472
PMID: 26183061
Followed by: step 12

Step 12. MKRN1 polyubiquitinates PTEN
3 ubiquitin + PTEN → K48polyUb-K289-PTEN
Location: cytosol
Catalysed by: phospho-Mkrn1, ubiquitin protein ligase activity (EC 2.3.2.-)
PMID: 26183061
Followed by: step 13

Step 13. Proteasome degrades polyubiquitinated PTEN
PolyUb-PTEN, K48polyUb-K289-PTEN, PolyUb-K324,K344,K349-RibC-E40,E150,D326-PTEN → 3 ubiquitin
Location: cytosol
Catalysed by: 26S proteasome, endopeptidase activity
Where:
  PolyUb-PTEN, K48polyUb-K289-PTEN, PolyUb-K324,K344,K349-RibC-E40,E150,D326-PTEN = any of K48polyUb-K289-PTEN, phospho-Pten {adenosine diphosphoribosyl (ADP-ribosyl) modified residue at 40, adenosine diphosphoribosyl (ADP-ribosyl) modified residue at 150, adenosine diphosphoribosyl (ADP-ribosyl) modified residue at 326, ubiquitinylated lysine at 342, ubiquitinylated lysine at 344, ubiquitinylated lysine at 349}
  26S proteasome = complex of 19S regulatory particle, 20S core particle
  19S regulatory particle = complex of 19S RP base, 19S RP lid
  19S RP base = complex of Adrm1, PSMC2:PSMC1:PSMD2, Psmd1, Psmc4:Psmc5, PSMC3:PSMC6
  PSMC2:PSMC1:PSMD2 = complex of Psmd2, PSMC2:PSMC1
  PSMC2:PSMC1 = complex of Psmc1, PSMC2
  Psmc4:Psmc5 = complex of Psmc4, Psmc5
  PSMC3:PSMC6 = complex of PSMC3, Psmc6
  19S RP lid = complex of PSMD8, 19S RP lid particle 2
  19S RP lid particle 2 = complex of 19S RP Lid Module 1, 19S RP lid particle 3
  19S RP Lid Module 1 = complex of PSMD7:PSMD12:PSMD13:PSMD14, Psmd11
  PSMD7:PSMD12:PSMD13:PSMD14 = complex of Psmd14, Psmd12, Psmd13, PSMD7
  19S RP lid particle 3 = complex of PSMD3, Ghost homologue of SEM1, Psmd6
  20S core particle = complex of 2 20S CP outer ring, 2 20S CP inner ring
  20S CP outer ring = complex of Psma3, Psma2, Psma1, Psma6, Psma4, Psma5, PSMA7
  20S CP inner ring = complex of PSMB1, Psmb4, PSMB5, Psmb7, PSMB6, Psmb2, Psmb3
PMID: 25547115, 19473982, 26183061, 17218260, 22427670, 21532586

Participating genes (55): Adrm1, Akt1, Akt2, Akt3, Csnk2a1, Csnk2a2, Csnk2b, Frk, Mkrn1, Nedd4, Otud3, Prex2, Psma1, Psma2, Psma3, Psma4, Psma5, Psma6, Psma7, Psmb1, Psmb2, Psmb3, Psmb4, Psmb5, Psmb6, Psmb7, Psmc1, Psmc2, Psmc3, Psmc4, Psmc5, Psmc6, Psmd1, Psmd11, Psmd12, Psmd13, Psmd14, Psmd2, Psmd3, Psmd6, Psmd7, Psmd8, Pten, Rnf146, Rps27a, Stub1, Tnks, Tnks2, Trim27, Uba52, Ubb, Ubc, Usp13, Wwp2, Xiap

These steps make up the pathway: Regulation of PTEN stability and activity
Reactome R-MMU-8948751

Parent pathway: PTEN Regulation

PMID: 25547115, 12297295, 19473982, 26183061, 19345329, 11035045, 17218260, 24367090, 22427670, 19729658, 21532586